One subsystem of Gut microbiome atlas model msp_0688, a genome-scale metabolic model of unclassified Lachnospiraceae (metagenomic species pangenome msp_0688): 13 reactions.
The model file names no subsystems; reactions are grouped by the subsystem or pathway that their identifiers have in BiGG, VMH, KEGG or MetaCyc, so a group may be only a fragment of its pathway.

- 2-Oxoglutarate + L-2-Aminoadipate <-> L-Glutamate + 2-Oxoadipate in the cytosol. L-2-Aminoadipate:2-oxoglutarate aminotransferase (EC 2.6.1.39), no gene assigned.
- 2-Oxoglutarate + N-acetyl-LL-2,6-diaminopimelate <-> L-Glutamate + L-2-Acetamido-6-oxopimelate in the cytosol. Acetyl-L,L-diaminopimelate aminotransferase (EC 2.6.1.-), no gene assigned.
- 2-Oxoglutarate + N-Succinyl-L-2,6-diaminopimelate <-> L-Glutamate + N-Succinyl-L-2-amino-6-oxopimelate in the cytosol. N-Succinyl-L-2,6-diaminoheptanedioate:2-ocoglytarate (EC 2.6.1.17), no gene assigned.
- H2O + Acetyl-CoA + tetrahydrodipicolinate <-> CoA + L-2-Acetamido-6-oxopimelate in the cytosol. Acetyl-CoA:L-2,3,4,5-tetrahydrodipicolinate N2-acetyltransferase (EC 2.3.1.89), no gene assigned.
- H2O + N-acetyl-LL-2,6-diaminopimelate -> Acetate + LL-2,6-Diaminopimelate in the cytosol. N6-Acetyl-LL-2,6-diaminoheptanedioate amidohydrolase (EC 3.5.1.47), no gene assigned.
- LL-2,6-Diaminopimelate <-> meso-2,6-Diaminopimelate in the cytosol. LL-2,6-Diaminoheptanedioate 2-epimerase (EC 5.1.1.7), no gene assigned.
- H+ + meso-2,6-Diaminopimelate -> CO2 + L-Lysine in the cytosol. meso-2,6-Diaminoheptanedioate carboxy-lyase (EC 4.1.1.20), no gene assigned.
- NADH + 2-Oxoglutarate + L-Lysine + H+ -> H2O + NAD + Saccharopine in the cytosol. N6-(L-1,3-Dicarboxypropyl)-L-lysine:NAD+ oxidoreductase (EC 1.5.1.7), no gene assigned.
- ATP + meso-2,6-Diaminopimelate + UDP-N-acetylmuramoyl-L-alanyl-D-glutamate -> ADP + Phosphate + H+ + UDP-N-acetylmuramoyl-L-alanyl-D-gamma-glutamyl-meso-2-6-diaminopimelate in the cytosol. UDP-N-acetylmuramoyl-L-alanyl-D-glutamate:meso-2,6- (EC 6.3.2.13), no gene assigned.
- ATP + Ala-Ala + UDP-N-acetylmuramoyl-L-alanyl-D-gamma-glutamyl-meso-2-6-diaminopimelate -> ADP + Phosphate + H+ + UDP-N-acetylmuramoyl-L-alanyl-D-glutamyl-6-carboxy-L-lysyl-D-alanyl- D-alanine in the cytosol. UDP-N-acetylmuramoyl-L-alanyl-D-glutamyl-meso-2,6- (EC 6.3.2.10, 6.3.2.15), no gene assigned.
- 2-Oxoglutarate + LL-2,6-Diaminopimelate -> H2O + L-Glutamate + H+ + tetrahydrodipicolinate in the cytosol. LL-2,6-diaminoheptanedioate:2-oxoglutarate aminotransferase (EC 2.6.1.83), no gene assigned.
- NAD + tetrahydrodipicolinate <-> NADH + H+ + Dihydrodipicolinate in the cytosol. 2,3,4,5-Tetrahydrodipicolinate:NAD+ oxidoreductase (EC 1.3.1.26), no gene assigned.
- NADP + tetrahydrodipicolinate <-> NADPH + H+ + Dihydrodipicolinate in the cytosol. 2,3,4,5-Tetrahydrodipicolinate:NADP+ oxidoreductase (EC 1.3.1.26), no gene assigned.

Subsystem: Lysine biosynthesis